One subsystem of AGORA2 Bacteroides intestinalis 341 DSM 17393, a genome-scale metabolic model of Bacteroides intestinalis 341 DSM 17393, version 2.01: 12 reactions and 10 genes.

reaction | equation | compartment | EC | gene rule | PMID
pyridoxine 5-phosphate synthase | 3-Amino-2-oxopropyl phosphate + 1-deoxy-D-xylulose 5-phosphate -> 2 H2O + H+ + Pyridoxine 5-phosphate + phosphate | cytosol | 2.6.99.2 | 471870.8.108.peg | -
Pyridoxine 5-Phosphate Oxidase | O2 + Pyridoxine 5-phosphate -> Hydrogen peroxide + Pyridoxal 5-phosphate | cytosol | 1.4.3.5 | 471870.8.2321.peg | -
pyridoxine 5-phosphate oxidase (anaerboic | NAD+ + Pyridoxine 5-phosphate -> H+ + NADH + Pyridoxal 5-phosphate | cytosol | 1.4.3.5 | 471870.8.peg.2321 | -
Erythronate 4-phosphate (4per) dehydrogenase | 4-Phospho-D-erythronate + NAD+ <-> H+ + NADH + 2-Oxo-3-hydroxy-4-phosphobutanoate | cytosol | 1.1.1.290 | 471870.8.1296_3.peg | -
O-Phospho-4-hydroxy-L-threonine:2-oxoglutarate aminotransferase | L-glutamate + 2-Oxo-3-hydroxy-4-phosphobutanoate <-> 2-Oxoglutarate + O-Phospho-4-hydroxy-L-threonine | cytosol | 2.6.1.52 | 471870.8.2421.peg | -
4-Hydroxy-L-threonine synthase | H2O + O-Phospho-4-hydroxy-L-threonine -> 4-Hydroxy-L-threonine + phosphate | cytosol | 4.2.3.1 | 471870.8.peg.4529 | -
Pyridoxine 5-phosphate synthase | 1-deoxy-D-xylulose 5-phosphate + NAD+ + O-Phospho-4-hydroxy-L-threonine -> CO2 + 2 H2O + H+ + NADH + Pyridoxine 5-phosphate + phosphate | cytosol | 2.6.99.2 | 471870.8.peg.108 | -
NAD-dependent threonine 4-phosphate dehydrogenase | NAD+ + O-Phospho-4-hydroxy-L-threonine <-> 2-Amino-3-oxo-4-phosphonooxybutyrate + H+ + NADH | cytosol | 1.1.1.262 | 471870.8.3890_6.peg | -
Pyridoxamine Kinase | ATP + Pyridoxamine -> ADP + H+ + Pyridoxamine 5-phosphate | cytosol | 2.7.1.35 | 471870.8.peg.3349 | -
Pyridoxamine 5-Phosphate Oxidase | H2O + O2 + Pyridoxamine 5-phosphate -> Hydrogen peroxide + Ammonium + Pyridoxal 5-phosphate | cytosol | 1.4.3.5 | 471870.8.peg.2321 | -
Pyridoxal Kinase | ATP + Pyridoxal -> ADP + H+ + Pyridoxal 5-phosphate | cytosol | 2.7.1.35 | 471870.8.3349_11.peg | -
Pyridoxine Kinase | ATP + Pyridoxine -> ADP + H+ + Pyridoxine 5-phosphate | cytosol | 2.7.1.35 | 471870.8.peg.3349 | -

Subsystem: Vitamin B6 metabolism